Calcium signaling pathway - Lonchura striata (white-rumped munia)
KEGG pathway lsr04020
Organism: Lonchura striata (white-rumped munia) (Eukaryotes > Animals > Birds > Passeriformes)
The steps and any description are KEGG's general ones. This genome's genes are matched to them by orthology.
Class: Environmental Information Processing > Signal transduction

Interactions and regulation (reference wiring, genes placed by orthology):
- SLC8A1/SLC8A3/SLC8A2 is linked to Sodium cation and Calcium cation (relation type not given).
- Calcium cation is linked to PLCD4/PLCD3/PLCD1 and MCU (relation type not given).
- PLCD4/PLCD3/PLCD1 is linked to ITPR1/ITPR2/ITPR3 via D-myo-Inositol 1,4,5-trisphosphate.
- PLCD4/PLCD3/PLCD1 is linked to PRKCA/PRKCB via Diacylglycerol.
- ITPR1/ITPR2/ITPR3 is linked to Calcium cation (relation type not given).
- PRKCA/PRKCB is linked to Calcium cation (relation type not given).
- CHRM3 group (CHRM3, CHRM5, ADRB1, ADRB2, ADRB3, DRD1, HRH2, HTR4, HTR5A, HTR6, HTR7, ADORA2A, ADORA2B, DRD5, 110473311 [HRH2], 110480627 [HTR5], 110468709 [HTR7], 110475644 [DRD5], 110480328 [DRD5]) activates GNAS/GNAL.
- GNAS/GNAL activates ADCY1 group (ADCY1, ADCY2, ADCY7, ADCY8, ADCY9).
- ADCY1 group is linked to PRKACB via 3',5'-Cyclic AMP.
- PRKACB inhibits PLN by phosphorylation.
- PLN inhibits ATP2A2/ATP2A3/110480028 [ATP2A].
- ATP2A2/ATP2A3/110480028 [ATP2A] is linked to Calcium cation (relation type not given).
- ATP2B1/ATP2B2/ATP2B4 is linked to Calcium cation (relation type not given).
- STIM1/STIM2 activates ORAI2/110471754 [ORAI1].
- ORAI2/110471754 [ORAI1] is linked to Calcium cation (relation type not given).
- SLN inhibits ATP2A2/ATP2A3/110480028 [ATP2A].
- The complex of VDAC1/VDAC2/VDAC3 + PPIF + SLC25A4/SLC25A6/SLC25A5 is linked to Calcium cation (relation type not given).
- TNNC1/TNNC2 is linked to Calcium cation (relation type not given).
- CACNA1C group (CACNA1C, CACNA1D, CACNA1F, CACNA1S) is linked to Calcium cation (relation type not given).
- CACNA1C group activates RYR1/RYR2/RYR3.
- RYR1/RYR2/RYR3 is linked to Calcium cation (relation type not given).
- CACNA1A/CACNA1B/CACNA1E is linked to Calcium cation (relation type not given).
- CACNA1G/CACNA1H/CACNA1I is linked to Calcium cation (relation type not given).
- GRIN1 group (GRIN1, GRIN2A, GRIN2B, GRIN2C, GRIN3A, GRIN3B, P2RX1, P2RX3, P2RX4, P2RX5, P2RX6, 110471410 [CHRNA7], 110472313 [CHRNA7], 110475820 [GRIN2D]) is linked to Calcium cation (relation type not given).
- PHKG1 group (PHKG1, PHKB, PHKA1, PHKA2) binds CALM1 group (CALM1, CALML4, CALM2, 110470958 [CALM]).
- CALM1 group activates MYLK group (MYLK, MYLK2, MYLK4, MYLK3, 110475603 [MYLK]), PDE1A/PDE1C/PDE1B and ADCY1/ADCY8.
- CALM1 group is linked to Calcium cation (relation type not given).
- CALM1 group binds NOS1/NOS2/NOS3.
- PPP3CA group (PPP3CA, PPP3CC, PPP3CB, PPP3R1, 110482717 [PPP3C]) binds CALM1 group.
- PPP3CA group activates NFATC1/NFATC2/NFATC3 by dephosphorylation.
- CAMK1D group (CAMK1D, CAMK1, CAMK1G, CAMK2D, CAMK2B, CAMK2G, CAMK2A, CAMK4, 110480196 [CAMK4]) binds CALM1 group.
- EGF group (EGF, TGFA, PDGFA, PDGFB, PDGFD, PDGFC, FGF1, FGF2, FGF16, FGF3, FGF4, FGF5, FGF9, FGF20, FGF8, FGF7, FGF18, FGF22, FGF6, FGF10, FGF19, FGF23, VEGFA, VEGFD, VEGFC, NGF, HGF, MST1, GDNF) activates EGFR group (EGFR, ERBB2, ERBB3, ERBB4, PDGFRA, PDGFRB, FGFR1, FGFR2, FGFR3, FGFR4, FLT1, FLT4, KDR, NTRK1, NTRK2, NTRK3, MET, MST1R, RET, 110467886 [FLT1]).
- EGFR group activates PLCG1/PLCG2/110475168 [PLCG1].
- PLCG1/PLCG2/110475168 [PLCG1] is linked to ITPR1/ITPR2/ITPR3 via D-myo-Inositol 1,4,5-trisphosphate.
- PLCG1/PLCG2/110475168 [PLCG1] is linked to PRKCA/PRKCB via Diacylglycerol.
- F2R group (F2R, BDKRB1, BDKRB2, CHRM2, CHRM3, ADRA1A, ADRA1B, ADRA1D, HRH1, HTR2A, HTR2B, HTR2C, AGTR1, GRPR, CCKAR, CCKBR, CXCR4, EDNRA, EDNRB, NTSR1, TACR2, TACR3, AVPR1A, AVPR1B, OXTR, LHCGR, PTGER3, PTGFR, TBXA2R, PTAFR, TRHR, CYSLTR1, CYSLTR2, GRM1, GRM5, 110477964 [EDNRB], 110476169 [TRHR]) activates GNA11/110470681 [GNAQ].
- GNA11/110470681 [GNAQ] activates PLCB4/PLCB1/PLCB2.
- PLCB4/PLCB1/PLCB2 is linked to ITPR1/ITPR2/ITPR3 via D-myo-Inositol 1,4,5-trisphosphate.
- PLCB4/PLCB1/PLCB2 is linked to PRKCA/PRKCB via Diacylglycerol.
- 110481636 [IGH]/110481639 [IGH] activates PLCG1/PLCG2/110475168 [PLCG1].
- PLCE1 is linked to ITPR1/ITPR2/ITPR3 via D-myo-Inositol 1,4,5-trisphosphate.
- PLCE1 is linked to PRKCA/PRKCB via Diacylglycerol.
- PLCE1 is linked to 3',5'-Cyclic AMP (relation type not given).
- PLCZ1 is linked to ITPR1/ITPR2/ITPR3 via D-myo-Inositol 1,4,5-trisphosphate.
- PLCZ1 is linked to PRKCA/PRKCB via Diacylglycerol.
- CASQ2 binds the complex of TRDN + ASPH/116183121 [ASPH] + RYR1/RYR2/RYR3.
- PTK2B is linked to Calcium cation (relation type not given).
- CD38 is linked to RYR1/RYR2/RYR3 via Cyclic ADP-ribose.
- CD38 is linked to ATP and NADH (relation type not given).
- CD38 is linked to TPCN1/TPCN2 via Nicotinic acid adenine dinucleotide phosphate.
- TPCN1/TPCN2 is linked to Calcium cation (relation type not given).
- SPHK1 is linked to Sphingosine 1-phosphate (relation type not given).
- 1-Phosphatidyl-1D-myo-inositol 3,5-bisphosphate is linked to TPCN1/TPCN2 and MCOLN1/MCOLN2/MCOLN3 (relation type not given).
- MCOLN1/MCOLN2/MCOLN3 is linked to Calcium cation (relation type not given).
- ITPKA/ITPKB is linked to Calcium cation (relation type not given).

Genes:
- SLC8A1 (110474852): sodium/calcium exchanger 1 isoform X1 [K05849]
- SLC8A3 (110476076): sodium/calcium exchanger 3 isoform X1 [K05849]
- SLC8A2 (110478801): sodium/calcium exchanger 2 isoform X2 [K05849]
- ATP2B1 (110469363): plasma membrane calcium-transporting ATPase 1 isoform X1 [K05850; EC 7.2.2.10]
- ATP2B2 (110470658): plasma membrane calcium-transporting ATPase 2 isoform X2 [K05850; EC 7.2.2.10]
- ATP2B4 (110474982): plasma membrane calcium-transporting ATPase 4 isoform X1 [K05850; EC 7.2.2.10]
- CHRM3 (110468854): muscarinic acetylcholine receptor M3 [K04131]
- CHRM5 (110475270): muscarinic acetylcholine receptor M5 [K04133]
- ADORA2A (110481322): adenosine receptor A2a [K04266]
- ADORA2B (110467693): adenosine receptor A2b [K04267]
- ADRB1 (110468269): beta-1 adrenergic receptor [K04141]
- ADRB2 (110471447): beta-2 adrenergic receptor [K04142]
- ADRB3 (110473369): beta-3 adrenergic receptor [K04143]
- DRD1 (110470768): D(1A) dopamine receptor [K04144]
- 110475644: D(1) dopamine receptor-like [K05840]
- 110480328: D(1) dopamine receptor-like [K05840]
- DRD5 (110484017): D(1B) dopamine receptor [K05840]
- HRH2 (110470822): histamine H2 receptor [K04150]
- 110473311: probable G-protein coupled receptor No9 [K04150]
- HTR4 (110479714): 5-hydroxytryptamine receptor 4 [K04160]
- HTR5A (110468556): 5-hydroxytryptamine receptor 5A [K04161]
- 110480627: 5-hydroxytryptamine receptor 5B [K04161]
- HTR6 (110472253): 5-hydroxytryptamine receptor 6 [K04162]
- 110468709: 5-hydroxytryptamine receptor 7 [K04163]
- HTR7 (110475350): 5-hydroxytryptamine receptor 7 [K04163]
- GNAS (110483601): guanine nucleotide-binding protein G(s) subunit alpha isoform X1 [K04632]
- GNAL (110469231): guanine nucleotide-binding protein G(olf) subunit alpha isoform X2 [K04633]
- ADCY1 (110477391): adenylate cyclase type 1 [K08041; EC 4.6.1.1]
- ADCY2 (110479527): adenylate cyclase type 2 [K08042; EC 4.6.1.1]
- ADCY7 (110473537): adenylate cyclase type 7 [K08047; EC 4.6.1.1]
- ADCY8 (110476995): adenylate cyclase type 8 isoform X1 [K08048; EC 4.6.1.1]
- ADCY9 (110476108): adenylate cyclase type 9 isoform X1 [K08049; EC 4.6.1.1]
- PRKACB (110468859): cAMP-dependent protein kinase catalytic subunit beta isoform X1 [K04345; EC 2.7.11.11]
- PLN (110476142): cardiac phospholamban [K05852]
- SLN (110470058): sarcolipin [K22642]
- ATP2A2 (110471764): sarcoplasmic/endoplasmic reticulum calcium ATPase 2 isoform X1 [K05853; EC 7.2.2.10]
- 110480028: sarcoplasmic/endoplasmic reticulum calcium ATPase 1 [K05853; EC 7.2.2.10]
- ATP2A3 (110481980): sarcoplasmic/endoplasmic reticulum calcium ATPase 3 [K05853; EC 7.2.2.10]
- STIM1 (110474948): stromal interaction molecule 1 [K16059]
- STIM2 (110484053): stromal interaction molecule 2 isoform X1 [K18196]
- 110471754: calcium release-activated calcium channel protein 1 isoform X1 [K16056]
- ORAI2 (110482077): protein orai-2 [K16057]
- CACNA1C (110472925): voltage-dependent L-type calcium channel subunit alpha-1C isoform X1 [K04850]
- CACNA1D (110471933): voltage-dependent L-type calcium channel subunit alpha-1D isoform X1 [K04851]
- CACNA1F (110482322): voltage-dependent L-type calcium channel subunit alpha-1F [K04853]
- CACNA1S (110469152): voltage-dependent L-type calcium channel subunit alpha-1S [K04857]
- CACNA1A (110481525): voltage-dependent P/Q-type calcium channel subunit alpha-1A [K04344]
- CACNA1B (110476962): voltage-dependent N-type calcium channel subunit alpha-1B [K04849]
- CACNA1E (110478957): voltage-dependent R-type calcium channel subunit alpha-1E isoform X1 [K04852]
- CACNA1G (110484207): voltage-dependent T-type calcium channel subunit alpha-1G [K04854]
- CACNA1H (110481542): voltage-dependent T-type calcium channel subunit alpha-1H [K04855]
- CACNA1I (110483839): voltage-dependent T-type calcium channel subunit alpha-1I isoform X1 [K04856]
- 110471410: neuronal acetylcholine receptor subunit alpha-7 [K04809]
- 110472313: neuronal acetylcholine receptor subunit alpha-7 [K04809]
- GRIN1 (110472204): glutamate receptor ionotropic, NMDA 1 isoform X2 [K05208]
- GRIN2A (110474540): glutamate receptor ionotropic, NMDA 2A [K05209]
- GRIN2B (110483192): glutamate receptor ionotropic, NMDA 2B [K05210]
- GRIN2C (110484686): glutamate receptor ionotropic, NMDA 2C [K05211]
- 110475820: glutamate receptor ionotropic, NMDA 2D [K05212]
- GRIN3A (110476479): glutamate receptor ionotropic, NMDA 3A [K05213]
- GRIN3B (110475772): glutamate receptor ionotropic, NMDA 3B [K05214]
- P2RX1 (110482028): P2X purinoceptor 1 [K05215]
- P2RX3 (110484975): P2X purinoceptor 3 [K05217]
- P2RX4 (110471761): P2X purinoceptor 4 [K05218]
- P2RX5 (110467685): P2X purinoceptor 5 isoform X1 [K05219]
- P2RX6 (110473849): P2X purinoceptor 6 isoform X1 [K05221]
- RYR1 (110481838): LOW QUALITY PROTEIN: ryanodine receptor 1-like [K04961]
- RYR2 (110468857): ryanodine receptor 2 isoform X1 [K04962]
- RYR3 (110475268): ryanodine receptor 3 isoform X1 [K04963]
- TRDN (110479669): triadin isoform X1 [K23449]
- CASQ2 (110480702): calsequestrin-2 [K23445]
- ASPH (110484743): aspartyl/asparaginyl beta-hydroxylase [K00476; EC 1.14.11.16]
- 116183121: aspartyl/asparaginyl beta-hydroxylase-like [K00476; EC 1.14.11.16]
- CYSLTR1 (110474353): cysteinyl leukotriene receptor 1 [K04322]
- CYSLTR2 (110469591): cysteinyl leukotriene receptor 2 [K04323]
- CHRM2 (110482597): muscarinic acetylcholine receptor M2 [K04130]
- ADRA1A (110479190): alpha-1A adrenergic receptor [K04135]
- ADRA1B (110476399): alpha-1B adrenergic receptor [K04136]
- ADRA1D (110473316): alpha-1D adrenergic receptor [K04137]
- AGTR1 (110473886): type-1 angiotensin II receptor [K04166]
- EDNRA (110473776): endothelin-1 receptor [K04197]
- 110477964: endothelin receptor type B [K04198]
- EDNRB (110480230): endothelin receptor type B [K04198]
- F2R (110471304): proteinase-activated receptor 1 [K03914]
- GRM1 (110468842): metabotropic glutamate receptor 1 isoform X1 [K04603]
- GRM5 (110478417): metabotropic glutamate receptor 5 isoform X1 [K04604]
- GRPR (110471615): gastrin-releasing peptide receptor [K04169]
- HRH1 (110470670): histamine H1 receptor [K04149]
- HTR2A (110469564): 5-hydroxytryptamine receptor 2A [K04157]
- HTR2B (110478070): 5-hydroxytryptamine receptor 2B [K04157]
- HTR2C (110479894): 5-hydroxytryptamine receptor 2C isoform X1 [K04157]
- LHCGR (110475798): lutropin-choriogonadotropic hormone receptor [K04248]
- NTSR1 (110483551): neurotensin receptor type 1 [K04211]
- OXTR (110480415): oxytocin receptor [K04229]
- AVPR1A (110479846): vasopressin V1a receptor [K04226]
- AVPR1B (110473092): vasopressin V1b receptor [K04227]
- PTAFR (110484247): platelet-activating factor receptor [K04279]
- PTGER3 (110484276): prostaglandin E2 receptor EP3 subtype [K04260]
- PTGFR (110468977): prostaglandin F2-alpha receptor isoform X1 [K04262]
- BDKRB1 (110481183): B1 bradykinin receptor [K03915]
- BDKRB2 (110481178): B2 bradykinin receptor [K03916]
- TACR2 (110469907): substance-K receptor [K04223]
- TACR3 (110471164): neuromedin-K receptor [K04224]
- TBXA2R (110469496): thromboxane A2 receptor [K04264]
- 110476169: thyrotropin-releasing hormone receptor [K04282]
- TRHR (110479290): thyrotropin-releasing hormone receptor [K04282]
- CCKAR (110484041): cholecystokinin receptor type A [K04194]
- CCKBR (110474935): LOW QUALITY PROTEIN: gastrin/cholecystokinin type B receptor [K04195]
- CXCR4 (110480593): C-X-C chemokine receptor type 4 [K04189]
- 110470681: guanine nucleotide-binding protein G(q) subunit alpha [K04634]
- GNA11 (110475762): guanine nucleotide-binding protein subunit alpha-11 [K04635]
- EGF (110467994): pro-epidermal growth factor isoform X1 [K04357]
- TGFA (110478619): protransforming growth factor alpha [K08774]
- PDGFA (110475507): platelet-derived growth factor subunit A isoform X1 [K04359]
- PDGFB (110483837): platelet-derived growth factor subunit B [K17386]
- PDGFD (110470019): platelet-derived growth factor D isoform X1 [K05450]
- PDGFC (110475433): platelet-derived growth factor C [K05450]
- FGF1 (110476395): fibroblast growth factor 1 isoform X1 [K18496]
- FGF2 (110484373): fibroblast growth factor 2 [K18497]
- FGF16 (110467903): fibroblast growth factor 16 [K04358]
- FGF3 (110469618): fibroblast growth factor 3 [K04358]
- FGF4 (110469637): fibroblast growth factor 4 [K04358]
- FGF5 (110470160): fibroblast growth factor 5 [K04358]
- FGF9 (110470749): fibroblast growth factor 9 [K04358]
- FGF20 (110472960): fibroblast growth factor 20 [K04358]
- FGF8 (110473589): fibroblast growth factor 8 [K04358]
- FGF7 (110474175): fibroblast growth factor 7 [K04358]
- FGF18 (110475704): fibroblast growth factor 18 [K04358]
- FGF22 (110475777): fibroblast growth factor 22 [K04358]
- FGF6 (110479026): fibroblast growth factor 6 [K04358]
- FGF10 (110483756): fibroblast growth factor 10 [K04358]
- FGF19 (110469617): fibroblast growth factor 19 [K22603]
- FGF23 (110479033): fibroblast growth factor 23 [K22428]
- VEGFA (110481675): vascular endothelial growth factor A, long form isoform X2 [K05448]
- VEGFD (110471620): vascular endothelial growth factor D [K05449]
- VEGFC (110480973): vascular endothelial growth factor C [K05449]
- NGF (110473072): beta-nerve growth factor [K02582]
- HGF (110469773): hepatocyte growth factor [K05460]
- MST1 (110469969): hepatocyte growth factor-like protein isoform X1 [K23441]
- GDNF (110482383): glial cell line-derived neurotrophic factor isoform X1 [K05452]
- EGFR (110471171): epidermal growth factor receptor isoform X1 [K04361; EC 2.7.10.1]
- ERBB2 (110471930): receptor tyrosine-protein kinase erbB-2 [K05083; EC 2.7.10.1]
- ERBB3 (110482393): receptor tyrosine-protein kinase erbB-3 [K05084; EC 2.7.10.1]
- ERBB4 (110478436): receptor tyrosine-protein kinase erbB-4 isoform X1 [K05085; EC 2.7.10.1]
- PDGFRA (110469831): platelet-derived growth factor receptor alpha isoform X1 [K04363; EC 2.7.10.1]
- PDGFRB (110482721): platelet-derived growth factor receptor beta [K05089; EC 2.7.10.1]
- FGFR1 (110473397): fibroblast growth factor receptor 1 isoform X2 [K04362; EC 2.7.10.1]
- FGFR2 (110469999): fibroblast growth factor receptor 2 isoform X1 [K05093; EC 2.7.10.1]
- FGFR3 (110473290): fibroblast growth factor receptor 3 isoform X2 [K05094; EC 2.7.10.1]
- FGFR4 (110470830): fibroblast growth factor receptor 4 [K05095; EC 2.7.10.1]
- 110467886: vascular endothelial growth factor receptor kdr-like [K05096; EC 2.7.10.1]
- FLT1 (110476760): vascular endothelial growth factor receptor 1 [K05096; EC 2.7.10.1]
- FLT4 (110482723): vascular endothelial growth factor receptor 3 [K05097; EC 2.7.10.1]
- KDR (110470474): vascular endothelial growth factor receptor 2 [K05098; EC 2.7.10.1]
- NTRK1 (110471556): high affinity nerve growth factor receptor [K03176; EC 2.7.10.1]
- NTRK2 (110472599): BDNF/NT-3 growth factors receptor isoform X1 [K04360; EC 2.7.10.1]
- NTRK3 (110470597): NT-3 growth factor receptor isoform X1 [K05101; EC 2.7.10.1]
- MET (110477141): hepatocyte growth factor receptor isoform X1 [K05099; EC 2.7.10.1]
- MST1R (110469967): macrophage-stimulating protein receptor [K05100; EC 2.7.10.1]
- RET (110468614): proto-oncogene tyrosine-protein kinase receptor Ret isoform X2 [K05126; EC 2.7.10.1]
- 110481636: LOW QUALITY PROTEIN: immunoglobulin mu heavy chain-like [K06856]
- 110481639: Ig heavy chain Mem5-like [K06856]
- PLCD4 (110468342): 1-phosphatidylinositol 4,5-bisphosphate phosphodiesterase delta-4 isoform X1 [K05857; EC 3.1.4.11]
- PLCD3 (110475601): LOW QUALITY PROTEIN: 1-phosphatidylinositol 4,5-bisphosphate phosphodiesterase delta-3 [K05857; EC 3.1.4.11]
- PLCD1 (110484535): 1-phosphatidylinositol 4,5-bisphosphate phosphodiesterase delta-1 isoform X1 [K05857; EC 3.1.4.11]
- PLCB4 (110475845): 1-phosphatidylinositol 4,5-bisphosphate phosphodiesterase beta-4 isoform X1 [K05858; EC 3.1.4.11]
- PLCB1 (110475847): 1-phosphatidylinositol 4,5-bisphosphate phosphodiesterase beta-1 isoform X1 [K05858; EC 3.1.4.11]
- PLCB2 (110484995): 1-phosphatidylinositol 4,5-bisphosphate phosphodiesterase beta-2 [K05858; EC 3.1.4.11]
- PLCG1 (110469274): 1-phosphatidylinositol 4,5-bisphosphate phosphodiesterase gamma-1 isoform X1 [K01116; EC 3.1.4.11]
- 110475168: 1-phosphatidylinositol 4,5-bisphosphate phosphodiesterase gamma-1 isoform X1 [K01116; EC 3.1.4.11]
- PLCG2 (110476350): 1-phosphatidylinositol 4,5-bisphosphate phosphodiesterase gamma-2 [K05859; EC 3.1.4.11]
- PLCE1 (110475436): 1-phosphatidylinositol 4,5-bisphosphate phosphodiesterase epsilon-1 [K05860; EC 3.1.4.11]
- PLCZ1 (110472993): 1-phosphatidylinositol 4,5-bisphosphate phosphodiesterase zeta-1 [K05861; EC 3.1.4.11]
- ITPR1 (110469846): inositol 1,4,5-trisphosphate-gated calcium channel ITPR1 isoform X1 [K04958]
- ITPR2 (110474888): inositol 1,4,5-trisphosphate-gated calcium channel ITPR2 isoform X1 [K04959]
- ITPR3 (110477170): inositol 1,4,5-trisphosphate-gated calcium channel ITPR3 [K04960]
- CD38 (110484008): ADP-ribosyl cyclase/cyclic ADP-ribose hydrolase 1 [K01242; EC 3.2.2.6, 2.4.99.20]
- TPCN1 (110481368): two pore channel protein 1 isoform X1 [K16896]
- TPCN2 (110469636): two pore channel protein 2 [K14077]
- MCOLN1 (110481142): mucolipin-1 [K04992]
- MCOLN2 (110470390): LOW QUALITY PROTEIN: mucolipin-2 [K04993]
- MCOLN3 (110468719): mucolipin-3 [K04994]
- SPHK1 (110476572): sphingosine kinase 1 [K04718; EC 2.7.1.91]
- MCU (110477781): calcium uniporter protein, mitochondrial isoform X1 [K20858]
- VDAC1 (110481045): non-selective voltage-gated ion channel VDAC1 [K05862]
- VDAC2 (110471741): voltage-dependent anion-selective channel protein 2 [K15040]
- VDAC3 (110473410): voltage-dependent anion-selective channel protein 3 isoform X1 [K15041]
- SLC25A4 (110476947): ADP/ATP translocase 1 [K05863]
- SLC25A6 (110479392): ADP/ATP translocase 3 [K05863]
- SLC25A5 (110480478): ADP/ATP translocase 2 [K05863]
- PPIF (110468623): peptidyl-prolyl cis-trans isomerase F, mitochondrial [K09565; EC 5.2.1.8]
- TNNC1 (110472219): troponin C, slow skeletal and cardiac muscles [K05865]
- TNNC2 (110479798): troponin C, skeletal muscle [K12042]
- 110470958: calmodulin, striated muscle [K02183]
- CALM1 (110471359): calmodulin-1 isoform X1 [K02183]
- CALML4 (110480142): calmodulin-like protein 4 [K02183]
- CALM2 (110482822): calmodulin-2 [K02183]
- PHKG1 (110482022): phosphorylase b kinase gamma catalytic chain, skeletal muscle/heart isoform [K00871; EC 2.7.11.19]
- PHKB (110476199): phosphorylase b kinase regulatory subunit beta [K07190]
- PHKA1 (110480075): phosphorylase b kinase regulatory subunit alpha, skeletal muscle isoform [K07190]
- PHKA2 (110483269): phosphorylase b kinase regulatory subunit alpha, liver isoform [K07190]
- MYLK (110468290): myosin light chain kinase, smooth muscle isoform X1 [K00907; EC 2.7.11.18]
- MYLK2 (110469015): myosin light chain kinase 2, skeletal/cardiac muscle [K00907; EC 2.7.11.18]
- MYLK4 (110470711): myosin light chain kinase family member 4 isoform X1 [K00907; EC 2.7.11.18]
- 110475603: myosin light chain kinase, smooth muscle [K00907; EC 2.7.11.18]
- MYLK3 (110475887): myosin light chain kinase 3 isoform X1 [K00907; EC 2.7.11.18]
- CAMK1D (110470930): calcium/calmodulin-dependent protein kinase type 1D isoform X1 [K08794; EC 2.7.11.17]
- CAMK1 (110472445): calcium/calmodulin-dependent protein kinase type 1 [K08794; EC 2.7.11.17]
- CAMK1G (110475396): calcium/calmodulin-dependent protein kinase type 1G [K08794; EC 2.7.11.17]
- CAMK2D (110471178): calcium/calmodulin-dependent protein kinase type II subunit delta isoform X1 [K04515; EC 2.7.11.17]
- CAMK2B (110478273): calcium/calmodulin-dependent protein kinase type II subunit beta [K04515; EC 2.7.11.17]
- CAMK2G (110480733): calcium/calmodulin-dependent protein kinase type II subunit gamma isoform X2 [K04515; EC 2.7.11.17]
- CAMK2A (110482768): calcium/calmodulin-dependent protein kinase type II subunit alpha [K04515; EC 2.7.11.17]
- CAMK4 (110467596): calcium/calmodulin-dependent protein kinase type IV [K05869; EC 2.7.11.17]
- 110480196: calcium/calmodulin-dependent protein kinase type IV [K05869; EC 2.7.11.17]
- PPP3CA (110471147): protein phosphatase 3 catalytic subunit alpha isoform X1 [K04348; EC 3.1.3.16]
- PPP3CC (110479420): LOW QUALITY PROTEIN: serine/threonine-protein phosphatase 2B catalytic subunit gamma isoform [K04348; EC 3.1.3.16]
- PPP3CB (110480589): serine/threonine-protein phosphatase 2B catalytic subunit beta isoform isoform X1 [K04348; EC 3.1.3.16]
- 110482717: serine/threonine-protein phosphatase 2B catalytic subunit gamma isoform [K04348; EC 3.1.3.16]
- PPP3R1 (110484892): calcineurin subunit B type 1 [K06268]
- NFATC1 (110483466): nuclear factor of activated T-cells, cytoplasmic 1 [K04446]
- NFATC2 (110472386): nuclear factor of activated T-cells, cytoplasmic 2 [K17332]
- NFATC3 (110473033): nuclear factor of activated T-cells, cytoplasmic 3 isoform X1 [K17333]
- NOS1 (110474155): nitric oxide synthase 1 isoform X1 [K13240; EC 1.14.13.39]
- NOS2 (110471958): nitric oxide synthase, inducible isoform X1 [K13241; EC 1.14.13.39]
- NOS3 (110475121): nitric oxide synthase 3 [K13242; EC 1.14.13.39]
- PDE1A (110471081): dual specificity calcium/calmodulin-dependent 3',5'-cyclic nucleotide phosphodiesterase 1A isoform X1 [K13755; EC 3.1.4.17]
- PDE1C (110475974): dual specificity calcium/calmodulin-dependent 3',5'-cyclic nucleotide phosphodiesterase 1C [K13755; EC 3.1.4.17]
- PDE1B (110481644): dual specificity calcium/calmodulin-dependent 3',5'-cyclic nucleotide phosphodiesterase 1B [K13755; EC 3.1.4.17]
- PTK2B (110477410): protein-tyrosine kinase 2-beta [K05871; EC 2.7.10.2]
- ITPKA (110472105): inositol-trisphosphate 3-kinase A isoform X1 [K00911; EC 2.7.1.127]
- ITPKB (110473969): inositol-trisphosphate 3-kinase B [K00911; EC 2.7.1.127]
- PRKCA (110474104): protein kinase C alpha type isoform X1 [K02677; EC 2.7.11.13]
- PRKCB (110479547): protein kinase C beta type isoform X1 [K19662; EC 2.7.11.13]
